CDP-diacylglycerol biosynthesis in Oesophagostomum dentatum

Class: Phospholipid metabolism. Proteins placed by automatic annotation (unreviewed entries).

Sub-pathway: CDP-diacylglycerol from sn-glycerol 3-phosphate
Step 3 of 3: phosphatidate cytidylyltransferase (EC 2.7.7.41). Genes: OESDEN_11474 (A0A0B1SUV5), OESDEN_08256 (A0A0B1T6U9)
  a 1,2-diacyl-sn-glycero-3-phosphate + CTP + H(+) = a CDP-1,2-diacyl-sn-glycerol + diphosphate [RHEA:16229]
